A KEGG organism pathway
Organism: Paenibacillus azoreducens (Prokaryotes > Bacteria > Bacilli > Paenibacillus)
Projected from a reference pathway through KEGG orthologs, so not all of it need apply to this organism.
Only part of this genome's gene assignments is listed here.

Genes:
glnA_1 (PAJ34TS1_27430): glutamine synthetase [K01915; EC 6.3.1.2]
glnA_2 (PAJ34TS1_51500): glutamine synthetase [K01915; EC 6.3.1.2]
spo0A (PAJ34TS1_22890): two-component system, response regulator, stage 0 sporulation protein A [K07699]
resD (PAJ34TS1_23420): two-component system, OmpR family, response regulator ResD [K07775]

The pathway described above: Two-component system - Paenibacillus azoreducens
KEGG pathway pazr02020
Class: Environmental Information Processing > Signal transduction
